Pathway: Riboflavin metabolism - Salvelinus namaycush (lake trout)
KEGG pathway snh00740
Organism: Salvelinus namaycush (lake trout) (Eukaryotes > Animals > Fishes > other Teleostei)
The steps and any description are KEGG's general ones. This genome's genes are matched to them by orthology.
Class: Metabolism > Metabolism of cofactors and vitamins

[Reactions]
* Riboflavin => FMN. ATP + Riboflavin <=> ADP + FMN (R00549, EC 2.7.1.26). Catalysed by riboflavin kinase: rfk (120051134), 120063086.
* FMN => FAD. ATP + FMN <=> Diphosphate + FAD (R00161, EC 2.7.7.2). Catalysed by FAD synthetase: 120048817, 120048879.
* FMN => Riboflavin. FMN + H2O <=> Riboflavin + Orthophosphate (R00548, EC 3.1.3.2). Catalysed by tartrate-resistant acid phosphatase type 5: 120027971, acp5a (120032940), acp5b (120050905); low molecular weight phosphotyrosine protein phosphatase: acp1 (120019057); lysosomal acid phosphatase: 120025225, 120045752.
* Riboflavin => Reduced riboflavin. Reduced riboflavin + NADP+ <=> Riboflavin + NADPH + H+ (R05707, EC 1.5.1.30). Catalysed by biliverdin reductase / flavin reductase: 120018812, 120028367.
* FAD => FMN. FAD + H2O <=> AMP + FMN (R00160, EC 3.6.1.9). Catalysed by ectonucleotide pyrophosphatase/phosphodiesterase family member 1/3: 120019577, 120022230, 120024544.
* FAD => FADH2. FAD + NADPH + H+ <=> FADH2 + NADP+ (R09520, EC 1.5.1.30). Catalysed by biliverdin reductase / flavin reductase: 120018812, 120028367.
